# Predicted complex LRP12-SLC35A2-TMED6
Organism: Homo sapiens
Complex Portal accession: CPX-24187

Components:
- SLC35A2 (UDP-galactose translocator, UniProt P78381)
- TMED6 (Transmembrane emp24 domain-containing protein 6, UniProt Q8WW62)
- LRP12 (Low-density lipoprotein receptor-related protein 12, UniProt Q9Y561)

hu.MAP: huMAP3_06172.1
Evidence: machine learning method evidence used in automatic assertion (ECO:0008004)